Iron-sulfur cluster biosynthesis in Arcticibacter tournemirensis

Class: Cofactor biosynthesis. Proteins placed by automatic annotation (unreviewed entries).

Member: cysteine desulfurase (EC 2.8.1.7). Genes: iscS (F1649_13820, A0A5M9H6C9)
  (sulfur carrier)-H + L-cysteine = (sulfur carrier)-SH + L-alanine [RHEA:43892]
